Eloc
Organism: Mus musculus (translated from human by orthology)
Identifier: P83940
Protein name: Elongin-C

Regulation collected from pathway and interaction resources:
- Psmd4 (26S proteasome non-ATPase regulatory subunit 4) activates Eloc [SPIKE, Wang; PMID 16990800]
- Signalling regulators without a cited paper, each activates Eloc: Adrm1, Adrm1b, Ide, Pomp, Psma1, Psma2, Psma3, Psma4, Psma5, Psma7, Psma8, Psmb1, Psmb10, Psmb11, Psmb2, Psmb3, Psmb4, Psmb5, Psmb6, Psmb7, Psmb8, Psmb9, Psmc1, Psmc2, Psmc3, Psmc4, Psmc5, Psmc6, Psmd1, Psmd10, Psmd11, Psmd12, Psmd13, Psmd14, Psmd2, Psmd3, Psmd5, Psmd6, Psmd7, Psmd8, Psmd9, Psme1, Psme2, Psme3, Psme4, Psmf1, Rad23b, Sem1, Slc10a2, Ube3a, Ube3c, Ubqln1, Ubr1, Ubxn1, Uchl5 [Wang]
- Foxp3 (Forkhead box protein P3) regulates transcription of Eloc [HTRIdb; PMID 20554955]
- Binding partners, no direction known: Asb3 [BioGRID, HINT, InnateDB; PMID 15899873, 33961781]; Asb8 [HINT, Lit-BM-17, SPIKE; PMID 12559969, 19159283, 33961781, 21988832, 24337577, 16189514]; Asb9 [HINT, IntAct, Lit-BM-17; PMID 19159283, 23806657, 23837592, 32513959, 33961781, 20211142, 17148442, 20302626, 24337577, 26186194]; Cftr [HINT, SPIKE; PMID 17110338, 26618866, 29924966, 17145710]; Commd1 [HINT, SPIKE; PMID 17183367, 23563313]; Cul2 [HINT, HPRD, IntAct, Lit-BM-17, MPPI, SPIKE; PMID 10449727, 11384984, 15601820, 17183367, 19327355, 19339690, 23563313, 25661653, 26735018, 28591624, 29991678, 31444342, 34700328, 37844242, 38326650, 38360992, 38382526, 38670995, 9122164, 9447969, 15966899, 21145461, 24076655]; Cul3 [InnateDB, Lit-BM-17; PMID 21145461, 21988832]; Cul5 [HINT, InnateDB, Lit-BM-17, Wang; PMID 11384984, 20463065, 23098073, 23806657, 24390320, 24390335, 24402281, 24438103, 32513959, 33961781, 35551201, 37640699, 21145461, 14564014, 15574593, 16530799, 17351129, 21199876, 22479405, 24076655]; Eloa [HINT, Lit-BM-17; PMID 10449727, 10692460, 37932450, 7660129, 18187417, 25878247, 7660122]; Elob [BioGRID, HINT, HPRD, HuRI, IntAct, Lit-BM-17, MPPI, SPIKE, Wang; PMID 10224134, 23988114, 10205047, 10449727, 10587522, 11739384, 12004076, 12050673, 12149480, 16675548, 17922844, 17997974, 18562529, 19159283, 21822215, 22369643, 23065727, 23102223, 23806657, 23837592, 24225024, 24402281, 24436777, 25166285, 25661653, 26121586, 27811928, 28288108, 28591624, 28853884, 29401731, 29650462, 29674694, 29949369, 30040896, 30135421, 31178587, 31182716, 31444342, 31746102, 31830442, 32513959, 32697072, 33596073, 34586829, 34700328, 34857742, 35551201, 36202813, 36216795, 36329119, 36638173, 36749883, 36754086, 36805027, 37354907, 37443112, 37640699, 37708384, 37816714, 37844242, 37914719, 37919549, 37932450, 37942685, 38177675, 38180485, 38326650, 38360992, 38382526, 38418882, 38548768, 38670995, 38789685, 7660129, 16189514, 20211142, 21516116, 25416956, 32296183, 23333304, 9447969]; Fem1b [HINT, InnateDB; PMID 15601820, 38360992, 38670995]; Lrr1 [HINT, InnateDB; PMID 15601820, 34700328]; Lrrc41 [HPRD, InnateDB, SPIKE; PMID 11384984, 15601820, 16189514]; Med8 [HPRD, Lit-BM-17, SPIKE; PMID 12149480, 17145710]; Mettl21c [HuRI, IntAct; PMID 25416956, 31515488, 32296183]; Nedd8 [HINT, InnateDB; PMID 38670995, 21145461]; Rab40b [HINT, Lit-BM-17; PMID 19159283, 33961781, 18187417, 26186194]; Rab40c [HINT, InnateDB; PMID 15601820, 33961781]; Rbx1 [HINT, SPIKE, Wang; PMID 12149480, 35551201, 17145710]; Socs1 [HINT, HPRD, IntAct, Lit-BM-17, SPIKE; PMID 16643902, 17183367, 29991678, 10051596, 21119685, 22787435]; Socs2 [HINT, Lit-BM-17, SPIKE; PMID 16643902, 16675548, 19159283, 26121586, 31182716, 34857742, 37816714, 21980433, 23333304]; Socs3 [HINT, HPRD, InnateDB; PMID 12783885, 15601820, 33961781, 10051596]; Socs4 [HINT, InnateDB, Lit-BM-17, SPIKE; PMID 16643902, 17997974, 23990909]; Socs5 [InnateDB, SPIKE; PMID 15590694, 16643902]; Spsb1 [HINT, InnateDB, Lit-BM-17; PMID 15601820, 19159283, 21199876]; Spsb2 [HINT, InnateDB, IntAct, Lit-BM-17; PMID 15601820, 19159283, 33961781, 21199876]; Spsb4 [HINT, IntAct, Lit-BM-17; PMID 15601820, 19159283, 33961781, 21199876]; Usp33 [HPRD, SPIKE; PMID 11739384, 16189514]; Vhl [HINT, HPRD, InnateDB, IntAct, Lit-BM-17, MPPI, SPIKE; PMID 10205047, 10421634, 10449727, 10587522, 10635329, 11739384, 12004076, 12050673, 15601820, 17244529, 17353931, 17558023, 17986458, 18323857, 20871634, 22369643, 23065727, 23102223, 24436777, 25166285, 25661653, 27811928, 28288108, 28591624, 28853884, 29401731, 29650462, 29949369, 30040896, 30135421, 31178587, 31444342, 31746102, 32697072, 33596073, 33961781, 34586829, 35205757, 35271311, 36202813, 36216795, 36329119, 36749883, 37354907, 37443112, 37708384, 37914719, 37919549, 37942685, 38180485, 38382526, 38548768, 7660130, 8674032, 9122164, 9447969, 9751722, 18305400, 7660122, 10823831, 12604794, 14636579, 15060148, 15611064, 15935760, 16503656, 17922844, 18187417, 19030229, 20300531, 21685897, 21942715, 22234250, 24469044, 25500545, 26735018, 26751167, 27517496, 17145710]; Wsb1 [HINT, InnateDB, Lit-BM-17; PMID 15601820, 19159283, 18187417]
- Binding partners, no direction known: Zyg11b [HPRD, SPIKE; PMID 17304241]